Organism: Triticum turgidum
Source: MapMan bin assignment (PLAZA 5.0)

Genes assigned to this bin (198):
TRITD1Av1G175200, TRITD1Av1G175210, TRITD1Av1G175240, TRITD1Av1G175260, TRITD1Av1G175270, TRITD1Av1G175290, TRITD1Av1G181500, TRITD1Av1G210180, TRITD1Av1G213290, TRITD1Av1G221730, TRITD1Av1G223820, TRITD1Av1G227040, TRITD1Bv1G004750, TRITD1Bv1G005010, TRITD1Bv1G161080, TRITD1Bv1G161090, TRITD1Bv1G161150, TRITD1Bv1G161200, TRITD1Bv1G168420, TRITD1Bv1G207750, TRITD1Bv1G210240, TRITD1Bv1G210290, TRITD1Bv1G214260, TRITD1Bv1G216580, TRITD1Bv1G219360,
TRITD1Bv1G220650, TRITD1Bv1G225170, TRITD2Av1G000110, TRITD2Av1G011330, TRITD2Av1G011340, TRITD2Av1G011350, TRITD2Av1G011360, TRITD2Av1G013740, TRITD2Av1G015010, TRITD2Av1G015020, TRITD2Av1G016390, TRITD2Av1G025940, TRITD2Av1G026050, TRITD2Av1G034940, TRITD2Av1G034960, TRITD2Av1G054000, TRITD2Av1G161150, TRITD2Av1G161160, TRITD2Av1G192840, TRITD2Av1G192860, TRITD2Av1G205280, TRITD2Av1G205600, TRITD2Av1G212890, TRITD2Av1G218250, TRITD2Av1G220500,
TRITD2Av1G221270, TRITD2Av1G221280, TRITD2Av1G221380, TRITD2Av1G221390, TRITD2Av1G221400, TRITD2Av1G221420, TRITD2Av1G247830, TRITD2Av1G270240, TRITD2Av1G276590, TRITD2Av1G282740, TRITD2Bv1G000820, TRITD2Bv1G002000, TRITD2Bv1G015710, TRITD2Bv1G015810, TRITD2Bv1G015830, TRITD2Bv1G019820, TRITD2Bv1G019830, TRITD2Bv1G021340, TRITD2Bv1G021350, TRITD2Bv1G034040, TRITD2Bv1G034100, TRITD2Bv1G044010, TRITD2Bv1G044130, TRITD2Bv1G056600, TRITD2Bv1G065540,
TRITD2Bv1G117920, TRITD2Bv1G119070, TRITD2Bv1G135560, TRITD2Bv1G135670, TRITD2Bv1G158440, TRITD2Bv1G168560, TRITD2Bv1G176440, TRITD2Bv1G181300, TRITD2Bv1G183000, TRITD2Bv1G183490, TRITD2Bv1G183500, TRITD2Bv1G183520, TRITD2Bv1G209830, TRITD2Bv1G224020, TRITD2Bv1G233380, TRITD2Bv1G240540, TRITD2Bv1G249600, TRITD3Av1G008820, TRITD3Av1G011070, TRITD3Av1G015130, TRITD3Av1G035170, TRITD3Av1G073920, TRITD3Av1G147580, TRITD3Av1G157620, TRITD3Av1G219870,
TRITD3Av1G219900, TRITD3Av1G226190, TRITD3Av1G226200, TRITD3Av1G233620, TRITD3Av1G250940, TRITD3Av1G252370, TRITD3Av1G252670, TRITD3Av1G252840, TRITD3Av1G281820, TRITD3Bv1G011670, TRITD3Bv1G019190, TRITD3Bv1G044810, TRITD3Bv1G082910, TRITD3Bv1G131440, TRITD3Bv1G138070, TRITD3Bv1G169040, TRITD3Bv1G205240, TRITD3Bv1G205250, TRITD3Bv1G210530, TRITD3Bv1G222350, TRITD3Bv1G242920, TRITD3Bv1G244540, TRITD3Bv1G244580, TRITD3Bv1G244650, TRITD3Bv1G277280,
TRITD4Av1G000640, TRITD4Av1G042670, TRITD4Av1G042700, TRITD4Av1G141480, TRITD4Av1G162740, TRITD4Av1G211710, TRITD4Av1G211720, TRITD4Av1G216080, TRITD4Av1G218260, TRITD4Bv1G038650, TRITD4Bv1G060880, TRITD4Bv1G128530, TRITD4Bv1G128690, TRITD4Bv1G198490, TRITD4Bv1G205950, TRITD5Av1G012810, TRITD5Av1G158460, TRITD5Av1G160040, TRITD5Av1G174450, TRITD5Av1G248870, TRITD5Av1G257210, TRITD5Bv1G010540, TRITD5Bv1G123980, TRITD5Bv1G124070, TRITD5Bv1G127720,
TRITD5Bv1G149590, TRITD5Bv1G164920, TRITD5Bv1G241880, TRITD5Bv1G244280, TRITD5Bv1G244300, TRITD6Av1G020040, TRITD6Av1G136690, TRITD6Av1G175450, TRITD6Av1G213860, TRITD6Av1G213880, TRITD6Av1G213910, TRITD6Bv1G129140, TRITD6Bv1G164410, TRITD6Bv1G212250, TRITD7Av1G032110, TRITD7Av1G032900, TRITD7Av1G037540, TRITD7Av1G059370, TRITD7Av1G059930, TRITD7Av1G065830, TRITD7Av1G070510, TRITD7Av1G088800, TRITD7Av1G188170, TRITD7Av1G189820, TRITD7Av1G189890,
TRITD7Av1G190150, TRITD7Av1G190190, TRITD7Av1G190220, TRITD7Av1G190260, TRITD7Av1G215670, TRITD7Av1G254450, TRITD7Bv1G003460, TRITD7Bv1G009710, TRITD7Bv1G037560, TRITD7Bv1G042020, TRITD7Bv1G046640, TRITD7Bv1G062990, TRITD7Bv1G132940, TRITD7Bv1G150810, TRITD7Bv1G154020, TRITD7Bv1G154140, TRITD7Bv1G154290, TRITD7Bv1G154320, TRITD7Bv1G154350, TRITD7Bv1G154490, TRITD7Bv1G159280, TRITD7Bv1G164810, TRITD7Bv1G204410

MapMan bin: Enzyme classification > EC_1 oxidoreductases > EC_1.1 oxidoreductase acting on CH-OH group of donor
Identifier: 50.1.1
Parent bin: Enzyme classification > EC_1 oxidoreductases
